Protein translocation > peroxisome > importomer translocation system > cargo-receptor system > component Pex5
Elaeis guineensis, MapMan bin assignment (PLAZA 5.0)

Identifier: 23.4.1.1.1
Parent bin: Protein translocation > peroxisome > importomer translocation system > cargo-receptor system

Genes assigned to this bin (2):
- p5.00_sc00055_p0065
- p5.00_sc00198_p0024
